aerobic respiration III (alternative oxidase pathway)

Organism: Zea mays B73
Source: MaizeGDB_E2P2_B73 E2P2 pathway table (computationally predicted pathway/genome database)

Identifier: PWY-4302
Synonyms: aerobic respiration -- electron donor III; alternative oxidase pathway
Pathway class: Aerobic Respiration; Electron Transfer Chains
Evidence in the reference record: computational

Summary (from the reference record of this pathway):
The alternative terminal oxidase pathway is found in the mitochondrial respiratory chain of plants (also known as the electron transport chain, or ETC), as well as some fungi and protists [PMID 9349280, 9426242, 12228600, 10981696, 11405094], but is absent from animal mitochondria. Unlike the cytochrome respiratory pathway (see aerobic respiration I (cytochrome c)), the alternative pathway is not coupled to synthesis of ATP and is not inhibited by cyanide. It is however inhibited by substituted hydroxamic acids such as salicylhydroxamic acid (SHAM) and n-propyl-gallate. Alternative oxidase (AOX) activity was first described as oxygen consumption in the presence of cyanide from the study of lily pollen and was later found in high levels in the thermogenic inflorescences of the unusual group of plants belonging to the family Araceae. In this family AOX allows rapid, uncoupled respiration, leading to a characteristic heating of the inflorescence. This process, also known as thermogenesis, uses the heat produced during flowering to volatize a compound that attracts pollinating insects. In other, more typical plant species, AOX activity has been proposed to be involved in response to oxidative stress. There, AOX would be used to minimize the formation of reactive oxygen species by preventing the overreduction of the ETC. The pathway has drawn special interest as a target for anti-parasite therapeutics since it was shown to play a key role in the respiration of the trypanosome, better known as the causative agent of African sleeping sickness [PMID 7581322]. The alternative pathway branches from the cytochrome pathway in the inner mitochondrial membrane at the ubiquinone pool and passes electrons to a single terminal oxidase, the alternative oxidase. This protein reduces molecular oxygen to water in a single four-electron transfer step. The electron transport through the alternative oxidase from ubiquinone to water does not contribute to the transmembrane potential and wastes two of the three coupling sites that are part of the cytochrome pathway. Some energy production is nevertheless achieved through the phosphorylating potential of NADH dehydrogenase (complex I) [PMID 15012279]. Note: The existence of this pathway in poplar has been computationally predicted. A preliminary review by a curator, based on various criteria, indicates that the pathway might be relevant in poplar. Nevertheless, the existence of this pathway in poplar has not been experimentally verified. For more information on the pathway please refer to the corresponding PlantCyc pathway linked to this page.

Reactions in order:
1. 5 H+ [in] + NADH [in] + a ubiquinone <=> 4 H+ [out] + NAD+ [in] + a ubiquinol (EC 7.1.1.2; NADH-DEHYDROG-A-RXN; location: inner membrane (sensu Gram-negative Bacteria))
   no enzyme is linked to this step in the database
2. 2 ubiquinol + dioxygen [in] => 2 ubiquinone + 2 H2O [in] (EC 1.10.3.11; RXN-6883)
   enzyme: ubiquinol oxidase (non-electrogenic), encoded by Zm00001eb066910, Zm00001eb066920, Zm00001eb071870, Zm00001eb071880, Zm00001eb071890, Zm00001eb251680
3. a ubiquinone + succinate [in] => a ubiquinol + fumarate [in] (EC 1.3.5.1; SUCCINATE-DEHYDROGENASE-UBIQUINONE-RXN; location: inner membrane (sensu Gram-negative Bacteria))
   enzyme: succinate dehydrogenase, encoded by Zm00001eb017710, Zm00001eb018220, Zm00001eb044740, Zm00001eb069360, Zm00001eb071910, Zm00001eb097190, Zm00001eb097260, Zm00001eb100150, Zm00001eb117970, Zm00001eb173490, Zm00001eb175570, Zm00001eb221180, Zm00001eb229330, Zm00001eb261270, Zm00001eb290870, Zm00001eb299550, Zm00001eb306180, Zm00001eb315360, Zm00001eb337870, Zm00001eb358070, Zm00001eb375150, Zm00001eb422230, Zm00001eb442300

Genes (29): Zm00001eb066910, Zm00001eb066920, Zm00001eb071870, Zm00001eb071880, Zm00001eb071890, Zm00001eb251680, Zm00001eb017710, Zm00001eb018220, Zm00001eb044740, Zm00001eb069360, Zm00001eb071910, Zm00001eb097190, Zm00001eb097260, Zm00001eb100150, Zm00001eb117970, sdh2-rps14, Zm00001eb175570, Zm00001eb221180, Zm00001eb229330, Zm00001eb261270, Zm00001eb290870, Zm00001eb299550, Zm00001eb306180, Zm00001eb315360, Zm00001eb337870, Zm00001eb358070, SDH2-1_5, Zm00001eb422230, Zm00001eb442300
